# Teichoic acid biosynthesis - Burkholderia semiarida
KEGG pathway bser00552
Organism: Burkholderia semiarida (Prokaryotes > Bacteria > Betaproteobacteria > Burkholderia)
Genes are placed on KEGG's reference pathway by orthology. The organism may not use every step.
Only part of this genome's gene assignments is listed here.
Class: Metabolism > Glycan biosynthesis and metabolism

Reactions:
di-trans,poly-cis-Undecaprenyl diphosphate => di-trans,poly-cis-Undecaprenyl phosphate. di-trans,poly-cis-Undecaprenyl diphosphate + H2O <=> di-trans,poly-cis-Undecaprenyl phosphate + Orthophosphate (R05627, EC 3.6.1.27). Catalysed by undecaprenyl-diphosphatase: R0290_20775.
